Organism: Sphaerisporangium rubeum. Proteins placed by automatic annotation (unreviewed entries).

Member: phosphogluconate dehydratase (EC 4.2.1.12). Genes: edd (BJ992_003598, A0A7X0M7C6)
  6-phospho-D-gluconate = 2-dehydro-3-deoxy-6-phospho-D-gluconate + H2O [RHEA:17277]

Pathway: Entner-Doudoroff pathway (carbohydrate metabolism) in Sphaerisporangium rubeum.
